Organism: Paenibacillus nuruki. Proteins placed by automatic annotation (unreviewed entries).

Sub-pathway: ppGpp from GTP
Step 1 of 2: GTP diphosphokinase (EC 2.7.6.5). Genes: PTI45_03822 (A0A1E3L186)
  GTP + ATP = guanosine 3'-diphosphate 5'-triphosphate + AMP [RHEA:22088]

Not placed at a step:
Other members. Genes: PTI45_04195 (A0A1E3KZL0), PTI45_02394 (A0A1E3L3G4)

Pathway: ppGpp biosynthesis (purine metabolism) in Paenibacillus nuruki.
